# Protein homeostasis > autophagy > nucleation complexes > phosphatidylinositol 3-kinase component VPS34/PI3K

Organism: Cenchrus purpureus
Source: MapMan bin assignment (PLAZA 5.0)

Genes assigned to this bin (3):
- GWHGAORA012532
- GWHGAORA036197
- GWHGAORA037835

Identifier: 19.3.2.1
Parent bin: Protein homeostasis > autophagy > nucleation complexes
